Reactions with no subsystem in Tepidibacillus decaturensis Z9
Subsystem of EMBL GEMs Tepidibacillus decaturensis Z9, a genome-scale metabolic model of Tepidibacillus decaturensis Z9. It holds 14 reactions and 12 genes.

1. Alcohol dehydrogenase (propanol), EC 1.1.1.202
   NAD+ + 1-Propanol <=> H+ + NADH + Propanal  (cytosol)
   Genes: WP_068727854.1

2. Acetaldehyde:ferredoxin oxidoreductase
   Acetaldehyde + H2O + Ferredoxin (oxidized form 4:2) => Acetate + 3 H+ + Ferredoxin (reduced form 4:2)  (cytosol)
   Genes: WP_068724839.1

3. Arsenate reductase (thioredoxin), EC 1.20.4.4
   Arsenate + Reduced thioredoxin => Arsenite + H2O + Oxidized thioredoxin  (cytosol)
   Genes: WP_068725358.1

4. Cysteine transaminase irreversible, EC 2.6.1.3
   L-Glutamate + Mercaptopyruvate => 2-Oxoglutarate + L-Cysteine  (cytosol)

5. Cysteine lyase (nadph)
   L-Cysteine + H+ + NADPH => L-Alanine + Hydrogen sulfide + NADP+  (cytosol)
   Genes: WP_068726933.1

6. Biomass reaction
   0.000215957 10-Formyltetrahydrofolate + 0.497466 L-Alanine + 0.000215957 S-Adenosyl-L-methionine + 0.286451 L-Arginine + 0.233442 L-Asparagine + 0.233442 L-Aspartate + 52.4155 ATP + 0.00504062 Calcium + 0.00504062 Chloride + 0.000557809 CoA + 9.68419e-05 Co2+ + 0.129292 CTP + 0.000686609 Cu2+ + 0.0886878 L-Cysteine + 0.0253397 DATP + 0.0261638 DCTP + 0.0261638 DGTP + 0.0253397 DTTP + 0.000215957 FAD + 0.00650293 Fe2+ + 0.00756142 Fe3+ + 0.254849 L-Glutamine + 0.254849 L-Glutamate + 0.59329 Glycine + 0.208303 GTP + 47.0666 H2O + 0.0917461 L-Histidine + 0.281354 L-Isoleucine + 0.189029 Potassium + 0.436303 L-Leucine + 0.332324 L-Lysine + 0.148832 L-Methionine + 0.00840103 Magnesium + 0.000215957 5,10-Methylenetetrahydrofolate + 0.000669178 Mn2+ + 9.68419e-05 Menaquinol 8 + 0.00177318 NAD+ + 0.000432883 NADP+ + 0.179414 L-Phenylalanine + 0.214074 L-Proline + 0.000215957 Pyridoxal 5'-phosphate + 0.000215957 Riboflavin + 0.208977 L-Serine + 0.004201 Sulfate + 0.000215957 5,6,7,8-Tetrahydrofolate + 0.000215957 Thiamine diphosphate + 0.245675 L-Threonine + 0.0550478 L-Tryptophan + 0.133541 L-Tyrosine + 0.0968419 Undecaprenyl-diphospho-N-acetylmuramoyl-(N-acetylglucosamine)-L-ala-D-glu-meso-2,6-diaminopimeloyl-D-ala-D-ala + 0.139553 UTP + 0.409798 L-Valine + 0.000330231 Zinc => 52.2462 ADP + 52.2462 H+ + 52.242 Phosphate + 0.749462 Diphosphate  (cytosol)

7. SCYSSL
   2 Reduced glutathione + S-Sulfo-L-cysteine <=> L-Cysteine + Oxidized glutathione + H+ + Sulfite  (cytosol)

8. 3 hydroxyacyl CoA dehydratase  3 hydroxydodecanoyl CoA
   (S)-3-Hydroxydodecanoyl-CoA <=> H2O + Trans Dodec 2 enoyl CoA  (cytosol)
   Genes: WP_068725171.1

9. 3 hydroxyacyl CoA dehydrogenase  acetoacetyl CoA
   Acetoacetyl-CoA + H+ + NADH <=> NAD+ + S 3 Hydroxybutyryl CoA  (cytosol)
   Genes: WP_068725155.1 or WP_068725160.1

10. 3 hydroxyacyl CoA dehydratase  3 hydroxybutanoyl CoA
   S 3 Hydroxybutyryl CoA <=> Crotonoyl-CoA + H2O  (cytosol)
   Genes: WP_068725171.1

11. IMP cyclohydrolase, EC 3.5.4.10
   5-Formamido-1-(5-phospho-D-ribosyl)imidazole-4-carboxamide => H2O + IMP  (cytosol)
   Genes: WP_068722245.1

12. Acetohydroxy acid isomeroreductase, EC 1.1.1.86
   (S)-2-Acetolactate + H+ + NADPH => (R)-2,3-Dihydroxy-3-methylbutanoate + NADP+  (cytosol)
   Genes: WP_068725277.1

13. Nicotinate phosphoribosyltransferase
   Nicotinate D-ribonucleotide + Diphosphate <=> H+ + Nicotinate + 5-Phospho-alpha-D-ribose 1-diphosphate  (cytosol)
   Genes: WP_068723408.1

14. Phosphoglycerate mutase, EC 5.4.2.12
   3-Phospho-D-glycerate <=> D-Glycerate 2-phosphate  (cytosol)
   Genes: WP_068726041.1 or WP_082732442.1

Genes: WP_068727854.1, WP_068724839.1, WP_068725358.1, WP_068726933.1, WP_068725171.1, WP_068725155.1, WP_068725160.1, WP_068722245.1, WP_068725277.1, WP_068723408.1, WP_068726041.1, WP_082732442.1